gluconeogenesis II (Methanobacterium thermoautotrophicum) in Chlorella ohadii
Subsystem of Chlorella Ohadii GEM (fayazsoleymani/c_ohadii_GEM), a genome-scale metabolic model of Chlorella ohadii. It holds 11 reactions and 17 genes.

1. pyruvate carboxylase, EC 6.4.1.1
   ATP + hydrogencarbonate + pyruvate -> ADP + oxaloacetate + H+ + phosphate  (mitochondrion)
   Genes: KAI7839093.1 or KAI7839092.1

2. shikimate kinase, EC 2.7.1.71
   ATP + shikimate -> ADP + H+ + shikimate 3-phosphate  (mitochondrion)
   Genes: KAI7842376.1

3. phosphoenolpyruvate carboxylase, EC 4.1.1.31
   phosphoenolpyruvate + hydrogencarbonate -> phosphate + oxaloacetate  (cytoplasm)
   Genes: KAI7846334.1 or KAI7840424.1 or KAI7840423.1

4. triacontanoate omega-hydroxylase, EC 1.14.14.177
   triacontanoate + oxygen + Red-NADPH-Hemoprotein-Reductases -> 30-hydroxytriacontanoate + H2O + Ox-NADPH-Hemoprotein-Reductases  (endoplasmicReticulum)
   Genes: KAI7841363.1

5. UDP reductase, EC 1.17.4.1
   Red-Thioredoxin + UDP -> dUDP + Ox-Thioredoxin + H2O  (cytoplasm)
   Genes: KAI7841796.1 or KAI7846233.1 or KAI7846232.1 or KAI7836306.1

6. reticuline oxidase;(S)-reticuline oxidase, EC 1.21.3.3
   oxygen + (S)-reticuline -> hydrogen peroxide + (S)-scoulerine + H+  (cytoplasm)
   Genes: KAI7835327.1

7. alpha-glucosidase_endoplasmicReticulum, EC 3.2.1.20
   H2O + MALTOSE -> 2 Glucopyranose  (endoplasmicReticulum)
   Genes: KAI7835549.1 or KAI7837976.1 or KAI7842556.1

8. triosephosphate isomerase;D-glyceraldehyde-3-phosphate aldose-ketose-isomerase;triose phosphate isomerase;triose-phosphate isomerase_cytoplasm
   D-glyceraldehyde 3-phosphate -> glycerone phosphate  (cytoplasm)
   Genes: KAI7844482.1 or KAI7844483.1

9. tRXN_HISTIDINOL_ch_mi
   histidinol [chloroplast] -> histidinol [mitochondrion]

10. tRXN_Pi_ex_mi
   phosphate [extracellular] -> phosphate [mitochondrion]

11. tRXN_CHLOROACETALDEHYDE_en_cy
   chloroacetaldehyde [endoplasmicReticulum] -> chloroacetaldehyde [cytoplasm]